A KEGG organism pathway
Organism: Pseudactinotalea sp. HY158 (Prokaryotes > Bacteria > Actinomycetota > Pseudactinotalea)
The steps and any description are KEGG's general ones. This genome's genes are matched to them by orthology.

[Reaction sequence 1]
(1) D-Glucose 1-phosphate => dTDP-glucose. dTTP + D-Glucose 1-phosphate <=> Diphosphate + dTDP-glucose (R02328, EC 2.7.7.24). Catalysed by glucose-1-phosphate thymidylyltransferase: rfbA (GCE65_02535).
(2) dTDP-glucose => dTDP-4-oxo-6-deoxy-D-glucose. dTDP-glucose <=> dTDP-4-oxo-6-deoxy-D-glucose + H2O (R06513, EC 4.2.1.46). Catalysed by dTDP-glucose 4,6-dehydratase: rfbB (GCE65_02540).
(3) dTDP-4-oxo-6-deoxy-D-glucose <=> dTDP-4-dehydro-beta-L-rhamnose (R06514, EC 5.1.3.13). Catalysed by dTDP-4-dehydrorhamnose 3,5-epimerase/reductase: GCE65_02545.
(4) dTDP-4-dehydro-beta-L-rhamnose => dTDP-L-rhamnose. dTDP-L-rhamnose + NADP+ <=> dTDP-4-dehydro-beta-L-rhamnose + NADPH + H+ (R02777, EC 1.1.1.133). Catalysed by dTDP-4-dehydrorhamnose 3,5-epimerase/reductase: GCE65_02545.

[Further reactions]
- D-Glucose 1-phosphate <=> D-Glucose 6-phosphate (R08639, EC 5.4.2.2). Catalysed by phosphoglucomutase: GCE65_01090.
- D-Glucose 6-phosphate <=> 1D-myo-Inositol 3-phosphate (R07324, EC 5.5.1.4). Catalysed by myo-inositol-1-phosphate synthase: GCE65_11385, GCE65_15935.
- D-Glucose => D-Glucose 6-phosphate. ATP + D-Glucose <=> ADP + D-Glucose 6-phosphate (R00299, EC 2.7.1.2). Catalysed by glucokinase: GCE65_01310, GCE65_01760.

The pathway described above: Streptomycin biosynthesis - Pseudactinotalea sp. HY158
KEGG pathway psei00521
Class: Metabolism > Biosynthesis of other secondary metabolites

[Modules complete in this genome]
- dTDP-L-Rha biosynthesis, Glc-1P => dTDP-L-Rha (M00793)
